Regulon: ORUFI02G26760 targets (part 7 of 7)
Species: Oryza rufipogon
Database: PlantRegMap
Method: promoter scan with the factor's binding motif, no further support

Genes with the motif in their promoter, continued:
ORUFI03G17610, ORUFI05G15370, ORUFI07G03290, ORUFI02G02330, ORUFI10G07410, ORUFI04G18070, ORUFI06G26640, ORUFI01G45890, ORUFI04G22560, ORUFI11G17930, ORUFI03G38770, ORUFI03G11360, ORUFI04G09310, ORUFI08G19350, ORUFI02G23000, ORUFI10G17440, EPlORUG00000000652, ORUFI05G18800, ORUFI10G13170, ORUFI08G24410, ORUFI09G16190, ORUFI06G18350, ORUFI07G02700, ORUFI08G22060, ORUFI11G02730,
ORUFI03G05170, ORUFI01G17880, ORUFI07G07840, ORUFI02G26170, ORUFI01G46750, ORUFI04G08010, ORUFI08G15770, ORUFI07G19960, ORUFI07G17820, ORUFI05G27980, ORUFI07G14630, ORUFI04G04640, ORUFI06G07340, ORUFI12G07250, ORUFI10G17120, ORUFI02G23550, ORUFI10G13910, ORUFI01G22450, ORUFI05G13590, ORUFI02G23070, ORUFI03G38910, ORUFI05G13070, ORUFI03G31030, ORUFI05G12830, ORUFI02G26790,
ORUFI12G03470, ORUFI01G16820, ORUFI07G07440, ORUFI10G17060, ORUFI05G15440, ORUFI04G22250, ORUFI12G13010, ORUFI12G19650, ORUFI12G13480, ORUFI01G04190, ORUFI01G00800, ORUFI06G24680, ORUFI08G22970, ORUFI05G09460, ORUFI01G47340, ORUFI04G14340, ORUFI01G46550, ORUFI08G05430, ORUFI02G01020, ORUFI01G08790, ORUFI07G18870, ORUFI06G07650, ORUFI03G22450, ORUFI04G23190, ORUFI05G00510,
ORUFI03G14980, ORUFI11G21640, ORUFI03G37350, ORUFI08G03550, ORUFI09G11850, ORUFI03G27890, ORUFI02G27400, EPlORUG00000000321, ORUFI06G27430, ORUFI01G46540, ORUFI04G27100, ORUFI12G17580, ORUFI06G04440, ORUFI06G06530, ORUFI05G01010, ORUFI04G16720, ORUFI08G17940, ORUFI10G14730, ORUFI03G28780, ORUFI03G30880, ORUFI08G17200, ORUFI06G13510, ORUFI10G08710, ORUFI06G01640, ORUFI12G08820,
ORUFI12G19350, ORUFI12G05330, ORUFI10G15260, ORUFI01G42100, ORUFI07G07780, ORUFI08G23490, ORUFI11G04990, ORUFI04G07890, ORUFI08G01270, ORUFI04G32000, ORUFI12G14030, ORUFI03G24200, ORUFI07G23070, ORUFI11G04750, ORUFI04G14230, ORUFI05G05020, ORUFI02G01570, ORUFI03G32570, ORUFI09G14760, ORUFI10G09080, ORUFI06G24920, ORUFI06G19780, ORUFI12G10510, ORUFI11G00200, ORUFI02G28620,
ORUFI02G38910, ORUFI04G10330, ORUFI04G06060, ORUFI03G02520, ORUFI03G40700, ORUFI04G08910, ORUFI06G09810, ORUFI02G37930, ORUFI06G23760, ORUFI01G16310, ORUFI02G27720, ORUFI05G04210, ORUFI01G19570, ORUFI05G03570, ORUFI04G00140, ORUFI03G12440, ORUFI04G28360, ORUFI07G18630, ORUFI07G04220, ORUFI08G02390, ORUFI10G19050, ORUFI06G28830, ORUFI05G05620, ORUFI08G15480, ORUFI06G11500,
EPlORUG00000002559, ORUFI07G08300, ORUFI10G09490, ORUFI09G17510, ORUFI06G24370, ORUFI02G17200, ORUFI06G03510, ORUFI05G15740, ORUFI12G02410, ORUFI07G17570, ORUFI03G14190, ORUFI04G15840, ORUFI08G16070, ORUFI04G06910, ORUFI05G00080, ORUFI05G14830, ORUFI05G07740, ORUFI02G22840, ORUFI05G20420, ORUFI05G26690, ORUFI05G11610, ORUFI02G09330, ORUFI01G42570, ORUFI05G14150, ORUFI03G38110,
ORUFI11G16360, ORUFI01G16140, ORUFI06G08480, ORUFI07G25280, ORUFI07G15450, ORUFI06G28160, ORUFI08G26550, ORUFI07G17630, ORUFI04G15590, ORUFI01G25870, ORUFI09G16970, ORUFI12G03150, ORUFI02G31710, ORUFI06G12300, ORUFI07G12000, ORUFI08G07020, ORUFI06G03330, ORUFI03G38960, ORUFI05G24930, ORUFI01G03520, ORUFI05G01460, ORUFI06G21600, ORUFI07G26350, ORUFI08G09930, ORUFI07G01680,
ORUFI11G14230, ORUFI01G27530, ORUFI01G21660, ORUFI12G03620, ORUFI01G14750, EPlORUG00000000741, ORUFI01G29030, ORUFI01G22630, ORUFI10G03020, ORUFI05G29830, ORUFI07G18470, ORUFI03G10780, ORUFI11G13330, ORUFI04G27110, ORUFI05G30310, ORUFI08G07580, ORUFI02G39620, ORUFI12G19810, ORUFI03G19430, ORUFI01G22410, ORUFI01G32320, ORUFI03G40160, ORUFI09G02300, ORUFI06G03390, ORUFI05G28520,
ORUFI01G17780, ORUFI02G12400, ORUFI06G11230, ORUFI01G19300, ORUFI11G23480, ORUFI02G33780, ORUFI10G05000, ORUFI03G14430, ORUFI07G07280, ORUFI07G16030, ORUFI12G02490, ORUFI10G00540, EPlORUG00000001836, ORUFI11G16460, ORUFI01G31490, ORUFI01G31940, ORUFI11G12790, ORUFI07G19090, ORUFI04G19560, ORUFI01G23400, ORUFI01G00040, ORUFI02G23990, ORUFI07G20360, ORUFI06G30150, ORUFI03G17660,
ORUFI02G13140, ORUFI10G09560, ORUFI11G18480, ORUFI04G18170, ORUFI11G07360, EPlORUG00000000467, ORUFI08G19710, ORUFI02G07070, ORUFI04G05380, ORUFI01G40360, ORUFI05G12080, ORUFI05G03720, ORUFI10G09880, ORUFI02G36140, ORUFI01G02860, ORUFI02G30610, ORUFI08G14350, ORUFI04G13640, ORUFI01G48010, ORUFI10G11270, ORUFI03G43510, ORUFI02G02580, ORUFI02G03340, ORUFI07G18700, ORUFI09G21940,
ORUFI06G04040, ORUFI02G04060, ORUFI04G17880, ORUFI06G28060, ORUFI03G12760, ORUFI01G13430, ORUFI02G34590, ORUFI02G12890, ORUFI11G19930, ORUFI11G17810, ORUFI02G19990, ORUFI04G24220, ORUFI11G19280, ORUFI07G11480, ORUFI06G02990, ORUFI01G15180, ORUFI03G09530, ORUFI01G12820, ORUFI05G27740, ORUFI06G20630, ORUFI01G47110, ORUFI03G28100, ORUFI06G12490, ORUFI01G39380, ORUFI10G09950,
ORUFI02G32440, ORUFI01G21520, ORUFI03G34790, ORUFI05G09330, ORUFI03G43580, ORUFI09G12850, ORUFI08G04030, ORUFI07G12360, ORUFI05G14120, ORUFI06G00040, ORUFI04G29670, ORUFI01G15460, ORUFI04G08130, ORUFI05G23850, ORUFI02G19840, ORUFI02G05570, ORUFI09G06080, ORUFI06G17110, ORUFI09G20110, ORUFI05G11290, ORUFI07G09500, ORUFI09G14770, ORUFI03G14620, ORUFI03G10400, ORUFI03G43020,
ORUFI01G35270, ORUFI11G06010, ORUFI10G18180, ORUFI11G06470, ORUFI05G10640, ORUFI05G08520, ORUFI08G07440, ORUFI02G23150, ORUFI06G14220, ORUFI06G00260, ORUFI03G37000, ORUFI05G06540, ORUFI11G25540, ORUFI09G12280, ORUFI06G29770, ORUFI09G12700, ORUFI07G11930, ORUFI06G04780, ORUFI07G16570, ORUFI09G10190, ORUFI07G18750, ORUFI04G08430, ORUFI06G03010, ORUFI10G09120, ORUFI03G15980,
ORUFI01G33850, ORUFI09G08630, ORUFI03G37520, ORUFI04G24020, ORUFI01G48170, ORUFI03G41910, EPlORUG00000000941, ORUFI05G29490, ORUFI02G32710, ORUFI09G20710, ORUFI04G14480, ORUFI04G16180, ORUFI04G21180, ORUFI11G23300, ORUFI06G11630, ORUFI02G18000, ORUFI08G15840, ORUFI01G00210, ORUFI12G12290, ORUFI01G45960, ORUFI05G05340, ORUFI07G09980, ORUFI03G14800, EPlORUG00000000037, ORUFI02G36960,
ORUFI12G17850, ORUFI09G14210, ORUFI05G20020, ORUFI06G05690, ORUFI05G00850, ORUFI01G43600, ORUFI03G01350, ORUFI05G10990, ORUFI04G05470, ORUFI02G13160, ORUFI12G20860, ORUFI02G28520, ORUFI03G25140, ORUFI07G08910, ORUFI05G10370, ORUFI09G20170, ORUFI11G01590, ORUFI08G15360, ORUFI07G14090, EPlORUG00000001279, ORUFI01G18110, ORUFI07G03580, ORUFI01G44090, ORUFI06G02510, ORUFI08G17710,
ORUFI03G04620, EPlORUG00000000322, ORUFI05G11590, ORUFI08G13430, ORUFI07G18850, ORUFI07G21000, ORUFI04G29170, ORUFI06G05220, ORUFI03G36300, ORUFI08G01450, ORUFI11G03770, ORUFI01G21410, ORUFI12G17040, ORUFI03G14850, ORUFI11G20180, ORUFI12G14550, ORUFI01G49310, ORUFI06G27140, ORUFI06G28030, ORUFI11G02980, ORUFI01G14760, ORUFI01G23020, ORUFI02G31190, ORUFI12G12990, ORUFI06G16240,
ORUFI11G03070, ORUFI02G24820, ORUFI05G00870, ORUFI06G28140, ORUFI02G35030, ORUFI02G12700, ORUFI03G22230, ORUFI09G15410, ORUFI01G24770, ORUFI05G21130, ORUFI04G08440, ORUFI08G09330, ORUFI03G25190, ORUFI02G04130, ORUFI02G06840, ORUFI01G38000, ORUFI08G15340, ORUFI10G13300, ORUFI04G25920, ORUFI01G05460, ORUFI08G00630, ORUFI01G34370, ORUFI12G05160, ORUFI06G26330, ORUFI11G01960,
ORUFI08G03490, ORUFI02G14540, ORUFI11G06420, ORUFI02G07640, ORUFI04G03610, ORUFI11G08860, ORUFI06G03780, ORUFI02G17700, ORUFI04G26990, ORUFI07G11540, ORUFI10G04850, ORUFI02G08070, ORUFI07G20540, ORUFI05G25990, ORUFI12G16420, ORUFI05G02770, ORUFI11G21560, ORUFI02G39030, ORUFI05G12490, ORUFI01G10080, ORUFI10G19650, ORUFI03G16650, ORUFI10G08440, ORUFI01G26980, ORUFI03G43370,
ORUFI03G19010, ORUFI10G09520, ORUFI11G01300, ORUFI02G05590, ORUFI03G08160, ORUFI03G37420, ORUFI01G41950, ORUFI01G36970, ORUFI12G07420, ORUFI07G07530, ORUFI01G32940, ORUFI04G12860, ORUFI03G25260, ORUFI01G17750, ORUFI02G29530, ORUFI03G18480, ORUFI01G06070, ORUFI01G49280, ORUFI06G00830, ORUFI08G09560, ORUFI07G28390, ORUFI01G11040, ORUFI07G18980, ORUFI05G15580, ORUFI04G19680,
ORUFI02G21860, ORUFI02G13040, ORUFI07G03160, ORUFI06G06780, ORUFI07G01100, ORUFI11G07600, ORUFI01G48800, ORUFI06G27980, ORUFI11G20060, ORUFI06G28930, ORUFI09G16020, ORUFI09G10530, ORUFI08G08560, ORUFI08G11640, ORUFI07G20790, ORUFI09G18460, ORUFI05G21890, ORUFI09G05180, ORUFI11G07960, ORUFI08G19170, ORUFI03G14390, ORUFI05G22240, ORUFI11G01250, ORUFI03G33680, ORUFI06G24250,
ORUFI05G03330, ORUFI10G08630, ORUFI06G24470, ORUFI09G10720, ORUFI03G03950, ORUFI05G30140, ORUFI02G00840, ORUFI02G11680, ORUFI09G08610, ORUFI07G17100, ORUFI02G10020, ORUFI05G27950, ORUFI08G02980, ORUFI01G21650, ORUFI01G46340, ORUFI07G12410, ORUFI02G05540, ORUFI12G20750, ORUFI04G11200, ORUFI08G25020, ORUFI02G12670, ORUFI05G05270, ORUFI03G07080, ORUFI01G49060, EPlORUG00000002516,
ORUFI07G22580, ORUFI06G30090, ORUFI07G17030, ORUFI02G14520, ORUFI02G17400, ORUFI08G10300, ORUFI11G11200, ORUFI03G04650, ORUFI04G08740, ORUFI03G01800, ORUFI01G24760, ORUFI05G28460, ORUFI11G15350, ORUFI10G02580, ORUFI07G24050, ORUFI03G20310, ORUFI01G42750, ORUFI02G38840, ORUFI12G12150, ORUFI01G29450, ORUFI02G15720, ORUFI03G16610, ORUFI03G12960, ORUFI04G22360, ORUFI11G24600,
ORUFI09G21820, ORUFI04G21730, ORUFI04G30730, ORUFI04G04860, ORUFI04G06540, ORUFI10G04050, ORUFI08G22530, ORUFI05G06360, ORUFI12G06780, ORUFI02G34070, ORUFI07G00120, EPlORUG00000001577, ORUFI11G03710, ORUFI05G20300, ORUFI04G30990, ORUFI06G20730, ORUFI02G23790, ORUFI10G07360, ORUFI02G31840, ORUFI03G10730, ORUFI04G17480, ORUFI08G06480, ORUFI12G09580, ORUFI12G13220, ORUFI05G17560,
ORUFI07G25410, ORUFI05G27330, ORUFI03G32940, ORUFI09G18800, ORUFI01G12340, ORUFI02G18720, ORUFI02G08930, ORUFI02G26350, EPlORUG00000000968, ORUFI01G42320, ORUFI12G20630, ORUFI10G09250, ORUFI02G38290, ORUFI10G14740, ORUFI05G07540, ORUFI07G24840, ORUFI04G21250, ORUFI02G17870, ORUFI07G03320, ORUFI11G25510, ORUFI09G04650, ORUFI01G02560, ORUFI01G01330, ORUFI05G30220, ORUFI01G12290,
ORUFI07G21830, ORUFI02G18690, ORUFI02G37910, ORUFI08G26580, ORUFI12G20420, ORUFI01G42040, ORUFI04G04940, ORUFI07G13500, ORUFI07G05400, ORUFI10G03060, ORUFI08G13920, ORUFI06G22230, ORUFI12G15790, ORUFI07G15810, ORUFI03G00170, ORUFI07G22820, ORUFI11G22250, ORUFI06G20120, ORUFI10G04570, ORUFI05G14180, ORUFI04G25760, ORUFI03G33910, ORUFI07G10900, ORUFI06G03060, ORUFI10G09260,
ORUFI06G08620, ORUFI07G14410, ORUFI02G02690, ORUFI01G04530, ORUFI10G11030, ORUFI01G45860, ORUFI06G20070, ORUFI01G28970, ORUFI12G05550, ORUFI06G04020, ORUFI01G27260, ORUFI03G22100, ORUFI06G18200, ORUFI02G04090, ORUFI05G22450, ORUFI03G23670, ORUFI01G08540, ORUFI05G14280, ORUFI11G00320, ORUFI06G02380, ORUFI02G20490, ORUFI03G04570, ORUFI04G13790, ORUFI11G12150, ORUFI09G16680,
ORUFI08G20530, ORUFI01G01970, ORUFI07G08610, ORUFI05G18950, ORUFI12G17500, ORUFI07G26320, ORUFI03G16000, ORUFI03G35210, ORUFI06G22390, ORUFI09G09970, ORUFI02G03380, ORUFI04G25200, ORUFI01G37160, ORUFI02G00420, ORUFI01G06510, ORUFI02G12710, ORUFI04G10690, ORUFI11G12510, ORUFI08G18800, ORUFI02G29140, ORUFI04G00480, ORUFI08G17850, ORUFI08G16590, ORUFI01G44100, ORUFI08G00810,
ORUFI12G14560, ORUFI04G29320, ORUFI03G34570, ORUFI05G06300, ORUFI01G44610, ORUFI07G20940, ORUFI02G13030, ORUFI03G11750, ORUFI01G26280, ORUFI04G06970, ORUFI09G19310, ORUFI06G02760, ORUFI04G22620, ORUFI02G25710, ORUFI05G29030, ORUFI04G07950, ORUFI08G17490, ORUFI03G16210, ORUFI11G16310, ORUFI01G33930, ORUFI01G04410, ORUFI10G19620, ORUFI09G08990, ORUFI01G09910, EPlORUG00000002860,
ORUFI06G19170, ORUFI10G15370, ORUFI11G08170, ORUFI07G16940, ORUFI02G24830, ORUFI03G21760, ORUFI11G02220, ORUFI02G03920, ORUFI05G27400, ORUFI02G04640, ORUFI02G02970, ORUFI01G10930, ORUFI09G20730, ORUFI02G35950, ORUFI03G40540, ORUFI04G28370, ORUFI03G39810, ORUFI06G28620, ORUFI05G23700, ORUFI03G07730, ORUFI02G01680, ORUFI11G09280, ORUFI05G08710, ORUFI01G36590, ORUFI02G08310,
ORUFI12G05700, EPlORUG00000003029, ORUFI05G09680, ORUFI12G13130, ORUFI04G07050, ORUFI02G20430, ORUFI02G17980, ORUFI10G17030, ORUFI03G31210, ORUFI04G16080, ORUFI12G07890, ORUFI07G04490, ORUFI09G04320, ORUFI04G15320, ORUFI05G10950, ORUFI11G24850, ORUFI02G09310, ORUFI08G06230, ORUFI02G35910, ORUFI11G16260, ORUFI12G21110, ORUFI02G24510, ORUFI08G17340, ORUFI04G10850, ORUFI06G01200,
ORUFI04G08290, EPlORUG00000002359, ORUFI05G05790, ORUFI02G35390, ORUFI11G16650, ORUFI02G10520, ORUFI06G20420, ORUFI08G14440, ORUFI02G01250, ORUFI03G30730, ORUFI06G19790, ORUFI03G30960, ORUFI03G33110, ORUFI01G35460, ORUFI02G32640, ORUFI04G10730, ORUFI06G19120, EPlORUG00000000352, ORUFI02G05040, ORUFI11G12270, ORUFI05G26110, ORUFI10G10660, ORUFI01G27960, ORUFI06G07880, ORUFI06G03180,
ORUFI08G08000, ORUFI02G27600, ORUFI07G25980, ORUFI03G33020, ORUFI08G20680, ORUFI03G23170, ORUFI01G08550, ORUFI12G04710, ORUFI05G24840, ORUFI03G13710, ORUFI01G38600, ORUFI03G16070, ORUFI03G23390, ORUFI07G09030, ORUFI06G05930, ORUFI03G04940, ORUFI06G15550, ORUFI07G00690, ORUFI01G49250, ORUFI02G19870, ORUFI05G15510, ORUFI02G00630, ORUFI11G09670, ORUFI04G20990, ORUFI04G14360,
ORUFI03G14400, ORUFI07G17210, ORUFI05G29390, ORUFI02G15090, ORUFI06G20880, ORUFI07G13970, ORUFI08G17630, ORUFI03G23130, ORUFI02G02410, ORUFI03G14880, ORUFI01G38860, ORUFI05G17250, ORUFI01G15560, ORUFI01G25550, ORUFI03G04800, ORUFI03G18870, ORUFI06G28770, ORUFI06G09850, ORUFI01G17220, ORUFI07G27470, ORUFI05G26850, ORUFI04G04230, ORUFI09G16600, ORUFI08G21320, ORUFI01G32660,
ORUFI02G14240, ORUFI01G07520, ORUFI03G01760, ORUFI02G20170, ORUFI08G03030, ORUFI09G05090, ORUFI02G03630, ORUFI05G11550, ORUFI03G43400, ORUFI06G03040, ORUFI03G02980, ORUFI03G33900, ORUFI11G06200, ORUFI06G19870, ORUFI09G21690, ORUFI08G10740, ORUFI08G25890, ORUFI01G26640, ORUFI08G13820, ORUFI10G06320, ORUFI06G16510, ORUFI01G46020, ORUFI10G19120, ORUFI11G14480, ORUFI03G30360,
ORUFI01G23350, ORUFI10G20980, ORUFI07G04390, ORUFI08G20560, ORUFI11G12770, ORUFI05G06980, ORUFI01G19180, ORUFI10G09500, ORUFI03G15970, ORUFI03G24250, ORUFI06G01120, ORUFI04G14490, ORUFI02G39470, ORUFI12G12350, ORUFI05G03160, ORUFI08G02830, ORUFI05G16170, ORUFI02G08380, ORUFI01G00580, ORUFI05G30260, ORUFI08G23970, ORUFI06G14150, ORUFI11G24030, ORUFI04G19110, EPlORUG00000003211,
ORUFI08G02610, ORUFI03G29170, ORUFI11G10230, ORUFI01G29730, ORUFI02G10430, ORUFI01G43190, ORUFI10G17850, ORUFI03G19690, ORUFI06G29940, ORUFI08G12410, ORUFI02G34880, ORUFI06G14500, ORUFI09G18430, ORUFI10G12170, ORUFI10G01240, EPlORUG00000000385, ORUFI10G11280, ORUFI02G15730, ORUFI01G34790, ORUFI05G05140, ORUFI01G09710, ORUFI01G48150, ORUFI05G06970, ORUFI05G11600, ORUFI10G04130,
ORUFI02G22220, ORUFI03G26120, ORUFI04G00590, ORUFI08G17000, ORUFI04G30600, ORUFI12G04000, ORUFI03G29810, ORUFI03G14460, ORUFI02G10510, ORUFI04G28450, ORUFI03G24310, ORUFI02G15280, ORUFI02G17780, ORUFI12G20880, ORUFI02G06470, ORUFI02G39540, ORUFI01G15550, ORUFI01G09480, ORUFI06G01320, ORUFI11G02400, ORUFI08G09860, ORUFI07G18180, ORUFI07G03050, ORUFI03G35480, ORUFI10G08530,
ORUFI03G10450, ORUFI11G06290, ORUFI08G22020, ORUFI01G06690, ORUFI02G19480, ORUFI08G07750, ORUFI10G03950, ORUFI01G09270, ORUFI06G20310, ORUFI05G02760, ORUFI09G20680, ORUFI10G13240, ORUFI08G01200, ORUFI01G12690, ORUFI05G18290, ORUFI06G08600, ORUFI05G01980, ORUFI05G21440, ORUFI07G17470, ORUFI07G03600, ORUFI05G17680, ORUFI07G27090, ORUFI08G23120, ORUFI07G25480, ORUFI02G16310,
ORUFI09G04370, ORUFI01G35660, ORUFI01G36480, ORUFI04G09670, ORUFI07G18300, ORUFI09G10640, ORUFI08G00910, ORUFI07G03930, ORUFI07G03840, ORUFI05G11860, ORUFI09G16710, ORUFI01G00230, ORUFI05G03490, ORUFI11G14280, ORUFI07G28200, ORUFI09G00180, ORUFI07G02550, ORUFI02G32800, ORUFI12G04140, ORUFI02G18760, ORUFI04G25750, ORUFI07G27990, ORUFI03G20790, ORUFI04G31650, ORUFI01G06290,
ORUFI04G20220, ORUFI04G15460, ORUFI04G20510, ORUFI09G00010, ORUFI12G07760, ORUFI11G21990, ORUFI12G12020, ORUFI03G08470, ORUFI02G00760, ORUFI02G10650, ORUFI04G26150, ORUFI04G11730, ORUFI02G13880, ORUFI06G03150, ORUFI05G25690, ORUFI08G18180, ORUFI03G35170, ORUFI05G22840, ORUFI12G13210, ORUFI01G39290, ORUFI02G01220, ORUFI01G09370, ORUFI05G06060, ORUFI04G13420, ORUFI05G13090,
ORUFI07G01360, ORUFI12G06050, ORUFI03G36280, ORUFI10G18240, ORUFI07G19190, ORUFI02G11820, ORUFI08G18060, ORUFI11G17170, ORUFI10G17350, ORUFI03G04520, ORUFI12G06010, ORUFI07G13800, ORUFI01G03880, ORUFI01G05860, ORUFI12G06240, ORUFI11G21540, ORUFI10G16980, ORUFI04G08900, ORUFI02G03210, ORUFI07G04360, ORUFI03G17680, ORUFI05G22040, ORUFI04G11100, ORUFI06G25770, ORUFI04G31210,
ORUFI10G03150, ORUFI01G37050, ORUFI01G17460, ORUFI02G03960, ORUFI01G48200, ORUFI07G18040, ORUFI05G06850, ORUFI07G11940, ORUFI09G16870, ORUFI09G16620, ORUFI02G05030, ORUFI02G24370, EPlORUG00000002949, ORUFI03G21330, ORUFI07G16180, ORUFI01G35320, ORUFI04G15790, ORUFI05G02000, ORUFI07G22510, ORUFI11G11510, ORUFI07G27530, ORUFI06G07810, ORUFI07G01580, ORUFI09G12200, ORUFI03G22350,
ORUFI04G18620, ORUFI05G26790, ORUFI03G34740, ORUFI01G31840, ORUFI09G03980, ORUFI12G09470, ORUFI11G18320, ORUFI03G20440, ORUFI09G16810, ORUFI05G04190, ORUFI04G17130, ORUFI06G29790, ORUFI12G03300, ORUFI12G00890, ORUFI09G21010, ORUFI10G17200, ORUFI09G05610, ORUFI09G21090, ORUFI10G05090, ORUFI05G07130, ORUFI02G09660, ORUFI08G06590, ORUFI04G11540, ORUFI01G44160, EPlORUG00000002630,
ORUFI03G40950, ORUFI06G04960, ORUFI01G42660, ORUFI06G07670, ORUFI11G00090, ORUFI11G02000, ORUFI09G05440, ORUFI03G25880, ORUFI05G21190, ORUFI12G15740, ORUFI11G09060, ORUFI11G21480, ORUFI05G23860, ORUFI05G03060, ORUFI05G21550, ORUFI02G08690, ORUFI07G23050, ORUFI06G14400, ORUFI03G24700, ORUFI09G04420, ORUFI03G07040, ORUFI10G17880, ORUFI04G31510, ORUFI05G12770, ORUFI07G01240,
ORUFI01G37670, ORUFI01G35880, ORUFI03G13030, ORUFI12G12680, ORUFI01G22730, ORUFI05G07450, ORUFI06G29800, ORUFI04G11440, ORUFI03G22260, ORUFI03G11280, ORUFI08G20750, ORUFI03G26330, ORUFI08G24340, ORUFI04G27590, ORUFI01G35070, ORUFI03G17580, ORUFI12G15520, ORUFI09G04050, ORUFI05G19690, ORUFI07G01490, ORUFI03G43240, ORUFI07G15430, ORUFI03G32610, ORUFI11G12650, ORUFI02G05190,
ORUFI12G21220, ORUFI04G30010, ORUFI12G02870, ORUFI07G02330, ORUFI01G33520, ORUFI03G26180, ORUFI03G39990, ORUFI07G28020, ORUFI03G31280, ORUFI05G27000, ORUFI03G19710, ORUFI06G24740, ORUFI06G19310, ORUFI02G31990, ORUFI09G08550, ORUFI08G08390, ORUFI08G04210, ORUFI05G05470, ORUFI06G04770, ORUFI10G02400, ORUFI01G48130, ORUFI03G03500, ORUFI08G14250, ORUFI06G26560, ORUFI01G08840,
ORUFI11G04390, ORUFI03G35800, ORUFI06G22430, ORUFI03G39270, ORUFI05G23450, ORUFI07G05990, ORUFI03G35720, ORUFI03G06240, ORUFI04G12490, ORUFI05G18960, ORUFI12G02960, ORUFI04G20180, EPlORUG00000002618, EPlORUG00000000543, ORUFI11G21500, ORUFI02G21320, ORUFI07G11290, ORUFI09G06670, ORUFI07G26790, ORUFI08G10560, ORUFI02G05950, ORUFI06G22530, ORUFI12G00210, ORUFI04G21140, ORUFI10G14650,
ORUFI01G23530, ORUFI12G18950, ORUFI10G06620, ORUFI06G27090, ORUFI12G16350, ORUFI07G16580, ORUFI04G19470, ORUFI06G00030, ORUFI04G25270, ORUFI05G14600, ORUFI07G04810, ORUFI02G09770, ORUFI04G06560, ORUFI02G18820, ORUFI03G39960, ORUFI01G06530, ORUFI03G25640, ORUFI09G15400, ORUFI02G38590, ORUFI08G22980, ORUFI12G07680, ORUFI09G09680, ORUFI11G15700, ORUFI10G15060, ORUFI09G03290,
ORUFI05G03680, ORUFI10G19720, ORUFI11G07080, ORUFI08G17280, ORUFI06G27570, ORUFI12G12330, ORUFI04G32620, ORUFI03G19920, ORUFI05G28690, ORUFI02G01890, ORUFI09G16310, ORUFI07G05730, ORUFI01G12430, ORUFI01G28910, ORUFI08G11900, ORUFI11G15620, ORUFI03G16120, ORUFI06G26620, ORUFI02G19820, ORUFI08G03940, ORUFI05G29510, ORUFI02G12320, ORUFI02G08240, ORUFI05G14410, ORUFI11G04280,
ORUFI02G14500, ORUFI07G11420, ORUFI09G14900, ORUFI03G33290, ORUFI06G16150, ORUFI02G39410, ORUFI08G12990, ORUFI02G14850, ORUFI04G14130, ORUFI08G23410, ORUFI12G21450, ORUFI06G14260, ORUFI03G27880, ORUFI05G15360, ORUFI10G17930, ORUFI11G22040, ORUFI02G36490, ORUFI07G16630, ORUFI08G17070, ORUFI03G38420, ORUFI01G46580, ORUFI02G08110, ORUFI09G00910, ORUFI11G18980, ORUFI01G26450,
ORUFI10G15920, ORUFI06G17790, ORUFI11G00220, ORUFI03G27320, ORUFI06G22990, ORUFI01G10300, ORUFI01G02750, ORUFI01G13860, ORUFI06G27420, ORUFI07G07420, ORUFI10G18490, ORUFI02G20560, ORUFI03G09110, ORUFI07G12770, ORUFI08G04850, ORUFI03G23150, ORUFI03G00470, ORUFI01G20770, ORUFI02G25550, ORUFI05G23610, ORUFI11G15270, ORUFI07G09110, ORUFI04G31200, ORUFI06G17400, ORUFI01G46420,
ORUFI05G10480, ORUFI03G40530, ORUFI09G10950, ORUFI01G02360, ORUFI04G03350, ORUFI11G09830, EPlORUG00000002959, ORUFI01G27840, ORUFI12G04510, ORUFI08G01980, ORUFI12G16710, ORUFI08G08070, ORUFI06G15110, ORUFI11G11720, ORUFI06G06580, ORUFI09G16050, ORUFI03G33280, ORUFI03G20740, ORUFI01G02020, EPlORUG00000002947, EPlORUG00000002810, ORUFI09G12400, ORUFI04G24970, ORUFI09G08730, ORUFI03G00910,
ORUFI02G09280, ORUFI12G20610, ORUFI03G27520, ORUFI06G02190, ORUFI03G05820, ORUFI02G15510, ORUFI06G03400, ORUFI06G22420, ORUFI02G05020, ORUFI06G28760, ORUFI04G12810, ORUFI06G21020, ORUFI03G21440, ORUFI09G17860, ORUFI07G00420, ORUFI12G18730, ORUFI01G43750, ORUFI09G10480, ORUFI02G19860, ORUFI03G35390, ORUFI08G18430, ORUFI01G48020, ORUFI07G14250, ORUFI08G15290, ORUFI12G10760,
ORUFI08G24950, ORUFI06G28150, ORUFI04G16260, ORUFI01G10510, ORUFI05G24330, ORUFI01G47840, ORUFI07G26210, ORUFI10G10050, ORUFI06G21530, ORUFI11G15240, ORUFI01G37400, ORUFI06G17770, ORUFI06G18230, ORUFI12G14360, ORUFI04G31050, ORUFI02G14170, ORUFI07G27070, ORUFI04G11350, ORUFI11G24630, ORUFI10G09390, ORUFI06G02410, ORUFI09G20600, ORUFI11G19890, ORUFI06G12700, ORUFI02G21940,
ORUFI03G23760, ORUFI01G32710, ORUFI07G24970, ORUFI06G24960, ORUFI03G20920, ORUFI09G16530, ORUFI01G38420, ORUFI09G04390, ORUFI01G38720, ORUFI03G26710, ORUFI11G10660, ORUFI11G16570, ORUFI01G05120, ORUFI12G08890, ORUFI03G41070, ORUFI02G16770, ORUFI12G14460, ORUFI11G19610, ORUFI09G17350, ORUFI05G24140, ORUFI10G11360, ORUFI05G02840, ORUFI11G06180, ORUFI05G27110, ORUFI12G12040,
EPlORUG00000003013, ORUFI05G05680, ORUFI03G17770, ORUFI02G13720, ORUFI11G01700, ORUFI04G12460, ORUFI02G35630, ORUFI05G17010, ORUFI07G22850, ORUFI11G18920, ORUFI03G17570, ORUFI07G08920, ORUFI07G04800, ORUFI07G25900, ORUFI02G01670, ORUFI01G16370, ORUFI03G04420, ORUFI09G08710, ORUFI01G41720, ORUFI12G19340, ORUFI09G22140, ORUFI03G43340, ORUFI04G28760, ORUFI12G16740, ORUFI04G09590,
ORUFI07G03300, EPlORUG00000002468, ORUFI07G11140, ORUFI02G20360, ORUFI06G24830, ORUFI02G03870, ORUFI06G04000, ORUFI07G06150, ORUFI10G09750, ORUFI01G33430, EPlORUG00000002382, ORUFI02G01460, ORUFI05G04300, ORUFI08G10370, ORUFI07G21090, ORUFI06G04540, ORUFI09G17830, ORUFI12G12110, ORUFI07G12390, ORUFI09G02740, ORUFI03G05240, ORUFI03G39460, ORUFI12G07990, ORUFI03G32440, ORUFI04G23460,
ORUFI05G14260, ORUFI09G10650, ORUFI03G17830, ORUFI03G13730, ORUFI02G25310, ORUFI03G09930, ORUFI05G25420, ORUFI03G18020, ORUFI03G15280, ORUFI10G14420, ORUFI08G17230, ORUFI06G10990, ORUFI08G02900, ORUFI10G17100, ORUFI12G21730, ORUFI01G33600, ORUFI09G15050, ORUFI11G13130, ORUFI10G03470, ORUFI08G20840, ORUFI05G13500, ORUFI03G30500, ORUFI04G16470, ORUFI03G11960, ORUFI05G11190,
ORUFI02G35310, ORUFI07G00840, ORUFI12G19290, ORUFI08G16620, ORUFI04G12150, ORUFI01G45100, ORUFI02G11740, ORUFI04G18310, ORUFI01G07330, ORUFI12G10420, ORUFI10G18810, ORUFI01G09840, ORUFI09G12320, ORUFI07G12720, ORUFI06G04430, ORUFI02G09720, ORUFI08G06610, ORUFI02G00350, ORUFI08G26120, ORUFI09G19170, ORUFI04G19510, ORUFI11G23990, ORUFI08G24920, ORUFI02G15950, ORUFI11G19370,
ORUFI02G37580, ORUFI03G34840, ORUFI12G15220, ORUFI05G23540, ORUFI01G07240, ORUFI06G06660, ORUFI03G04590, ORUFI01G24670, ORUFI02G36900, ORUFI01G23200, ORUFI03G23460, ORUFI07G08090, ORUFI05G03800, ORUFI01G09580, ORUFI06G29840, ORUFI02G39050, ORUFI08G22700, ORUFI04G21620, ORUFI02G12100, ORUFI03G13150, ORUFI01G11400, ORUFI03G06480, ORUFI03G24530, ORUFI04G04390, ORUFI12G01900,
EPlORUG00000000327, ORUFI05G13670, ORUFI01G41060, ORUFI01G48920, ORUFI07G16070, ORUFI01G35040, ORUFI07G16610, ORUFI02G04120, ORUFI12G17870, ORUFI11G23670, ORUFI09G09150, ORUFI02G08470, ORUFI06G22820, ORUFI06G16730, ORUFI01G10700, ORUFI11G24260, ORUFI07G26760, ORUFI05G15950, ORUFI03G06400, ORUFI03G40200, ORUFI03G17200, ORUFI06G26740, ORUFI01G23930, ORUFI06G04570, ORUFI04G16380,
ORUFI01G03410, ORUFI06G07090, ORUFI04G29770, ORUFI07G08290, ORUFI04G25860, ORUFI04G09950, ORUFI05G01340, ORUFI04G17390, ORUFI07G03480, ORUFI06G07720, ORUFI12G14970, ORUFI02G34830, ORUFI11G06780, ORUFI07G13230, ORUFI01G11200, ORUFI06G19420, ORUFI07G18960, ORUFI05G25740, ORUFI08G09800, ORUFI10G15730, ORUFI08G21110, ORUFI11G00620, ORUFI11G05260, ORUFI09G12450, ORUFI02G34310,
ORUFI06G16990, ORUFI08G26270, ORUFI01G19890, ORUFI11G19880, ORUFI03G25770, ORUFI05G00590, ORUFI12G00200, ORUFI12G16970, ORUFI03G00650, ORUFI04G02540, ORUFI04G29820, ORUFI08G05320, ORUFI03G30050, ORUFI08G20280, ORUFI11G01120, ORUFI02G06370, ORUFI05G13850, ORUFI07G25170, ORUFI02G19210, ORUFI07G23760, ORUFI02G02650, ORUFI10G15720, ORUFI03G14520, ORUFI03G25680, ORUFI04G14650,
ORUFI01G14860, ORUFI06G03170, ORUFI12G21360, ORUFI08G14800, ORUFI01G02640, ORUFI09G17220, ORUFI01G14450, EPlORUG00000002917, ORUFI10G12000, ORUFI05G07360, ORUFI10G14980, ORUFI11G18660, ORUFI01G40880, ORUFI09G16460, ORUFI01G20390, ORUFI08G08920, ORUFI05G18330, ORUFI03G16550, ORUFI10G02900, ORUFI02G21920, ORUFI09G06210, ORUFI01G33570, ORUFI03G37730, ORUFI11G08130, ORUFI09G06160,
ORUFI03G28160, ORUFI03G15040, ORUFI07G08680, ORUFI02G18670, ORUFI03G12430, ORUFI02G06600, ORUFI12G10340, ORUFI08G17770, ORUFI02G19970, ORUFI03G04450, ORUFI03G04680, ORUFI01G06630, ORUFI07G26400, ORUFI05G25340, ORUFI01G03040, ORUFI04G29650, ORUFI08G17900, ORUFI04G11980, ORUFI06G04580, ORUFI02G33060, ORUFI10G00060, ORUFI05G30050, ORUFI08G23350, ORUFI08G22240, ORUFI01G45110,
ORUFI02G16190, ORUFI02G40050, ORUFI05G17310, ORUFI01G44780, ORUFI06G11560, ORUFI03G19130, ORUFI03G09720, ORUFI02G00780, ORUFI08G18930, ORUFI03G22380, ORUFI07G19380, ORUFI06G15650, ORUFI09G03560, ORUFI02G34520, ORUFI03G39950, ORUFI02G01310, ORUFI09G06530, ORUFI05G22360, ORUFI02G03740, ORUFI06G09390, ORUFI04G12210, ORUFI12G21560, ORUFI08G26460, ORUFI12G05950, ORUFI06G11640,
ORUFI07G22330, ORUFI04G13500, ORUFI10G02300, ORUFI01G10370, ORUFI08G25870, ORUFI07G28060, ORUFI10G15420, ORUFI02G32740, ORUFI09G04810, ORUFI08G19520, ORUFI02G35140, ORUFI01G47910, ORUFI01G09620, ORUFI05G28130, ORUFI06G29190, ORUFI04G26310, ORUFI08G08690, ORUFI04G32240, ORUFI01G12660, ORUFI04G12100, ORUFI01G16600, ORUFI12G21940, ORUFI02G26090, ORUFI02G01550, ORUFI12G05640,
ORUFI05G00350, ORUFI02G22680, ORUFI04G23680, ORUFI01G29900, ORUFI03G09600, EPlORUG00000003170, ORUFI09G08930, ORUFI10G14760, ORUFI01G26250, ORUFI04G12890, ORUFI05G17960, ORUFI12G18910, ORUFI03G23840, ORUFI10G14870, ORUFI03G32020, ORUFI06G14730, ORUFI03G14050, ORUFI04G21540, ORUFI09G05330, ORUFI04G16560, ORUFI07G20300, ORUFI01G15160, ORUFI01G37650, ORUFI03G41950, ORUFI05G21520,
ORUFI10G07190, ORUFI10G14370, ORUFI02G18640, ORUFI09G13380, ORUFI12G03120, ORUFI08G15020, ORUFI09G01470, ORUFI04G04580, ORUFI10G08140, ORUFI09G09060, ORUFI02G11870, ORUFI01G11250, ORUFI10G18830, ORUFI09G03800, ORUFI07G06810, ORUFI01G15860, ORUFI06G16980, ORUFI01G11640, ORUFI01G09360, ORUFI11G14130, ORUFI02G34320, ORUFI06G09450, ORUFI11G13470, ORUFI07G11860, ORUFI01G22780,
ORUFI09G22010, ORUFI03G06300, ORUFI03G43090, ORUFI02G32690, ORUFI12G03530, ORUFI12G12280, ORUFI01G22720, ORUFI01G22260, ORUFI03G17650, ORUFI07G10760, ORUFI04G21280, ORUFI01G03970, ORUFI02G37330, ORUFI05G07930, ORUFI03G12600, ORUFI07G07400, ORUFI07G08460, ORUFI07G23370, ORUFI06G05210, ORUFI05G18690, ORUFI02G38660, ORUFI07G11390, ORUFI09G19290, ORUFI03G26950, EPlORUG00000003079,
ORUFI09G20890, ORUFI06G27080, ORUFI11G07450, ORUFI01G19740, ORUFI06G06170, ORUFI08G02020, ORUFI04G28930, ORUFI04G27650, ORUFI05G21160, ORUFI12G21370, ORUFI02G03050, ORUFI09G15060, ORUFI05G01580, ORUFI06G16030, ORUFI06G11620, ORUFI02G07690, ORUFI03G39050, ORUFI04G19750, ORUFI04G04090, ORUFI02G37230, ORUFI04G22230, ORUFI04G24030, ORUFI01G01480, ORUFI03G33880, ORUFI07G24380,
ORUFI01G22650, ORUFI06G13560, ORUFI02G11530, ORUFI03G15620, ORUFI07G03640, ORUFI05G18500, ORUFI03G30910, ORUFI01G32360, ORUFI01G48580, ORUFI07G19810, ORUFI07G13170, ORUFI05G19360, ORUFI11G16630, ORUFI03G36250, ORUFI07G06190, ORUFI04G18300, ORUFI03G15240, ORUFI07G18610, ORUFI01G32340, ORUFI04G23590, ORUFI02G25470, ORUFI06G13770, ORUFI05G22730, ORUFI05G03360, ORUFI01G18030,
ORUFI09G16660, ORUFI02G21160, ORUFI06G27100, ORUFI02G09650, ORUFI10G06270, ORUFI02G09270, ORUFI08G08370, ORUFI09G03010, ORUFI06G04510, ORUFI03G41750, ORUFI10G07710, ORUFI01G07830, ORUFI03G12530, ORUFI03G28600, ORUFI06G27810, ORUFI04G24550, ORUFI12G03020, ORUFI11G03080, ORUFI03G21800, ORUFI12G19110, ORUFI02G09100, ORUFI08G04980, ORUFI08G17980, ORUFI09G05530, ORUFI08G25820,
ORUFI04G22460, ORUFI09G12460, ORUFI07G04880, ORUFI03G18620, ORUFI07G00870, ORUFI01G00100, ORUFI09G10360, ORUFI01G37510, ORUFI01G20300, ORUFI02G24770, ORUFI03G16840, ORUFI01G17260, ORUFI08G11660, ORUFI03G07740, ORUFI04G20960, ORUFI06G27440, ORUFI07G02200, ORUFI12G09450, ORUFI03G03970, ORUFI01G23320, ORUFI12G15060, ORUFI01G22150, ORUFI02G36970, ORUFI08G15150, ORUFI07G22720,
ORUFI08G12280, ORUFI06G26850, ORUFI08G22630, ORUFI02G33360, ORUFI07G02350, ORUFI07G08320, ORUFI01G03180, ORUFI08G20140, ORUFI12G04280, ORUFI04G31950, EPlORUG00000001889, ORUFI07G21920, ORUFI07G09580, ORUFI04G08520, ORUFI08G15590, ORUFI10G18600, ORUFI11G25500, ORUFI03G28760, ORUFI09G06240, EPlORUG00000000368, ORUFI03G17930, ORUFI08G10790, ORUFI01G06100, ORUFI03G33530, ORUFI05G17930,
ORUFI07G13830, ORUFI07G03220, ORUFI08G10160, ORUFI01G22010, ORUFI04G27460, ORUFI08G03400, ORUFI01G10280, ORUFI06G27710, ORUFI06G25600, ORUFI10G08890, ORUFI08G24390, ORUFI08G25640, ORUFI11G16740, ORUFI07G14280, ORUFI01G42850, ORUFI03G10420, ORUFI05G27280, ORUFI07G01880, ORUFI03G34280, ORUFI01G13750, ORUFI05G15000, ORUFI12G19510, ORUFI07G06310, ORUFI03G00980, ORUFI09G19260,
ORUFI08G14580, ORUFI01G39930, ORUFI11G18730, ORUFI08G01420, ORUFI07G25790, ORUFI03G11410, ORUFI05G01750, ORUFI01G11470, ORUFI06G17370, ORUFI06G23610, ORUFI08G12010, ORUFI03G03210, ORUFI11G18670, ORUFI08G07560, ORUFI01G38440, ORUFI02G37710, ORUFI09G13710, ORUFI02G33750, ORUFI08G25670, ORUFI09G03180, ORUFI01G23730, ORUFI06G08320, ORUFI01G12220, ORUFI11G17530, ORUFI03G17170,
ORUFI07G19710, ORUFI01G03460, ORUFI01G07800, ORUFI03G19590, ORUFI02G22170, ORUFI06G04070, ORUFI01G13050, ORUFI08G22340, ORUFI08G09590, ORUFI11G18600, ORUFI11G08650, ORUFI12G21010, ORUFI12G01360, ORUFI03G25920, ORUFI08G15920, ORUFI03G27240, ORUFI10G16640, ORUFI09G16340, ORUFI05G25830, ORUFI11G05610, ORUFI08G16630, ORUFI01G38340, ORUFI07G09410, ORUFI08G12180, ORUFI07G22520,
ORUFI07G22550, ORUFI01G08210, ORUFI04G03740, ORUFI09G09690, ORUFI02G20850, ORUFI01G29460, ORUFI07G13100, ORUFI01G23820, ORUFI01G30420, ORUFI08G06600, ORUFI05G07350, ORUFI07G04980, ORUFI05G04230, ORUFI08G01470, ORUFI02G10560, ORUFI03G25530, ORUFI07G10170, ORUFI10G07480, ORUFI12G17320, ORUFI01G40050, ORUFI05G20190, ORUFI08G17360, ORUFI04G30640, ORUFI05G03070, ORUFI10G16020,
ORUFI05G12960, ORUFI10G18870, ORUFI04G18030, ORUFI10G01130, ORUFI11G21430, ORUFI12G16470, ORUFI01G16630, ORUFI06G17550, ORUFI04G10780, ORUFI02G32960, ORUFI04G16920, ORUFI02G34540, ORUFI12G19620, ORUFI04G00110, ORUFI08G09770, ORUFI07G19700, ORUFI01G33020, ORUFI08G01050, ORUFI05G05250, ORUFI11G18340, ORUFI05G26540, ORUFI07G10890, ORUFI03G25110, ORUFI01G07850, ORUFI03G26750,
ORUFI12G13190
